MapMan bin: RNA processing > pre-mRNA splicing > U12-type-intron-specific minor spliceosome > U11/U12 small nuclear ribonucleoprotein particle (snRNP) > RNA chaperone (U11/U12-31K)
Species: Schrenkiella parvula
Database: MapMan bin assignment (PLAZA 5.0)
Identifier: 16.2.4.2.3
Parent bin: RNA processing > pre-mRNA splicing > U12-type-intron-specific minor spliceosome > U11/U12 small nuclear ribonucleoprotein particle (snRNP)

Genes assigned to this bin (1):
- Sp3g08670
